Pyruvate fermentation in Streptomyces phyllanthi

Class: Fermentation. Proteins placed by automatic annotation (unreviewed entries).

Sub-pathway: formate from pyruvate
Step 1 of 1: formate C-acetyltransferase (EC 2.3.1.54). Genes: pflB (FNH04_03795, A0A5N8VYG4)
  formate + acetyl-CoA = pyruvate + CoA [RHEA:11844]
